S-adenosylmethioninamine biosynthesis in Fusarium duplospermum

Class: Amine and polyamine biosynthesis. Proteins placed by automatic annotation (unreviewed entries).

Other members. Genes: CEP54_004615 (A0A428QHC5)
